A KEGG organism pathway
Organism: Rickettsia endosymbiont of Cimex lectularius (Prokaryotes > Bacteria > Alphaproteobacteria > Rickettsia)
The steps and any description are KEGG's general ones. This genome's genes are matched to them by orthology.

Reactions:
  Thiamin diphosphate => Thiamin triphosphate. Thiamin diphosphate + ADP <=> Thiamin triphosphate + AMP (R11319, EC 2.7.4.3). Catalysed by adenylate kinase: LF884_05700.
  [Enzyme]-cysteine + L-Cysteine => [Enzyme]-S-sulfanylcysteine. [Enzyme]-cysteine + L-Cysteine <=> [Enzyme]-S-sulfanylcysteine + L-Alanine (R07460, EC 2.8.1.7). Catalysed by cysteine desulfurase: LF884_07730, LF884_07735.

Name of this pathway: Thiamine metabolism - Rickettsia endosymbiont of Cimex lectularius
KEGG pathway rex00730
Class: Metabolism > Metabolism of cofactors and vitamins
